EMBL GEMs Chthoniobacter flavus Ellin428: Pentose phosphate pathway
Organism: Chthoniobacter flavus Ellin428
13 reactions and 15 genes.
The model file names no subsystems; reactions are grouped by the subsystem or pathway that their identifiers have in BiGG, VMH, KEGG or MetaCyc, so a group may be only a fragment of its pathway.

1. Beta-D-Glucose-6-phosphate NADP+ 1-oxoreductase, EC 1.1.1.49
   NADP+ + Beta D glucose 6 phosphate => 6-phospho-D-glucono-1,5-lactone + H+ + NADPH  (cytosol)
   Genes: WP_006980930.1

2. Glucose 6-phosphate dehydrogenase, EC 1.1.1.49
   D-Glucose 6-phosphate + NADP+ <=> 6-phospho-D-glucono-1,5-lactone + H+ + NADPH  (cytosol)
   Genes: WP_006980930.1

3. 6-phosphogluconolactonase, EC 3.1.1.31
   6-phospho-D-glucono-1,5-lactone + H2O => 6-Phospho-D-gluconate + H+  (cytosol)
   Genes: WP_006979187.1 or WP_006979213.1 or WP_083805392.1

4. 6-phosphogluconate dehydratase, EC 4.2.1.12
   6-Phospho-D-gluconate => 2-Dehydro-3-deoxy-D-gluconate 6-phosphate + H2O  (cytosol)
   Genes: WP_006983932.1

5. 2-dehydro-3-deoxy-phosphogluconate aldolase, EC 4.1.2.55
   2-Dehydro-3-deoxy-D-gluconate 6-phosphate => Glyceraldehyde 3-phosphate + Pyruvate  (cytosol)
   Genes: WP_006981870.1

6. Transaldolase, EC 2.2.1.2
   Glyceraldehyde 3-phosphate + Sedoheptulose 7-phosphate <=> D-Erythrose 4-phosphate + D-Fructose 6-phosphate  (cytosol)
   Genes: WP_006977443.1 or WP_006982283.1

7. Sedoheptulose 1,7-bisphosphate D-glyceraldehyde-3-phosphate-lyase, EC 4.1.2.13
   Sedoheptulose 1,7-bisphosphate <=> Dihydroxyacetone phosphate + D-Erythrose 4-phosphate  (cytosol)
   Genes: WP_006980249.1 or WP_006982898.1

8. Transketolase, EC 2.2.1.1
   D-Erythrose 4-phosphate + D-Xylulose 5-phosphate <=> D-Fructose 6-phosphate + Glyceraldehyde 3-phosphate  (cytosol)
   Genes: WP_006981905.1

9. Transketolase, EC 2.2.1.1
   Alpha-D-Ribose 5-phosphate + D-Xylulose 5-phosphate <=> Glyceraldehyde 3-phosphate + Sedoheptulose 7-phosphate  (cytosol)
   Genes: WP_006981905.1

10. Phosphofructokinase (s7p), EC 2.7.1.11
   ATP + Sedoheptulose 7-phosphate => ADP + H+ + Sedoheptulose 1,7-bisphosphate  (cytosol)
   Genes: WP_006981856.1

11. Phosphogluconate dehydrogenase, EC 1.1.1.44
   6-Phospho-D-gluconate + NADP+ => CO2 + NADPH + D-Ribulose 5-phosphate  (cytosol)
   Genes: WP_006978115.1

12. Ribulose 5-phosphate 3-epimerase, EC 5.1.3.1
   D-Ribulose 5-phosphate <=> D-Xylulose 5-phosphate  (cytosol)
   Genes: WP_006979352.1

13. Ribose-5-phosphate isomerase, EC 5.3.1.6
   Alpha-D-Ribose 5-phosphate <=> D-Ribulose 5-phosphate  (cytosol)
   Genes: WP_006979041.1

Genes: WP_006981870.1, WP_006983932.1, WP_006980249.1, WP_006982898.1, WP_006980930.1, WP_006978115.1, WP_006981856.1, WP_006979187.1, WP_006979213.1, WP_083805392.1, WP_006979352.1, WP_006979041.1, WP_006977443.1, WP_006982283.1, WP_006981905.1